AGORA2 Fusobacterium nucleatum subsp animalis 11 3 2: genome-scale metabolic model of Fusobacterium nucleatum subsp animalis 11 3 2 (version 2.01)
AGORA2 reconstructs the metabolism of human-associated microbes: drafts from KBase/ModelSEED refined with the DEMETER pipeline (Heinken et al. 2023, PMID 36658342).

The model has 1550 reactions, 1557 metabolites and 791 genes. Metabolites by compartment: cytosol 1243, extracellular space 157, periplasm 157.

Subsystems (reactions, genes):
- Transport, periplasmatic: 314, 0
- Exchange/demand reaction: 173, 110
- Glycerophospholipid metabolism: 136, 47
- Fatty acid synthesis: 122, 13
- Nucleotide interconversion: 52, 33
- Lipopolysaccharide biosynthesis: 31, 23
- Folate metabolism: 30, 33
- Vitamin B12 metabolism: 30, 31
- Glycolysis/gluconeogenesis: 29, 38
- Xenobiotics metabolism: 28, 17
- Cell wall biosynthesis: 24, 32
- Pyruvate metabolism: 23, 35
- Butanoate metabolism: 22, 10
- Methionine and cysteine metabolism: 20, 24
- Peptide metabolism: 18, 4
- Arginine and proline metabolism: 17, 27
- Terpenoid backbone biosynthesis: 17, 18
- Biotin metabolism: 16, 5
- Ubiquinone and other terpenoid-quinone biosynthesis: 16, 5
- Glycine, serine, alanine, and threonine metabolism: 16, 17
- NAD metabolism: 16, 18
- Lysine metabolism: 15, 8
- Phenylalanine metabolism: 15, 24
- Pentose phosphate pathway: 14, 19
- Aminosugar metabolism: 14, 22
- Citric acid cycle: 14, 12
- Valine, leucine, and isoleucine metabolism: 13, 13
- Fatty acid oxidation: 12, 10
- Flavonoid, isoflavonoid, and polyphenol metabolism: 12, 8
- Purine catabolism: 11, 12
- Purine synthesis: 11, 10
- Thiamine metabolism: 11, 15
- Vitamin B2 metabolism: 11, 11
- CoA synthesis: 10, 10
- Propanoate metabolism: 9, 15
- Glutathione metabolism: 9, 9
- Glutamate metabolism: 9, 13
- Starch and sucrose metabolism: 9, 8
- Pyrimidine catabolism: 9, 11
- Tyrosine metabolism: 8, 17
- Tryptophan metabolism: 8, 7
- Alanine and aspartate metabolism: 8, 10
- Pentose and glucuronate interconversions: 8, 8
- Reactions with no subsystem: 8, 4
- Miscellaneous: 7, 10
- Beta-alanine metabolism: 6, 6
- Inositol phosphate metabolism: 6, 8
- Pyrimidine synthesis: 6, 15
- Vitamin B6 metabolism: 6, 6
- Fructose and mannose metabolism: 6, 9
- Histidine metabolism: 6, 21
- Nucleotide sugar metabolism: 5, 12
- Urea cycle: 5, 3
- Heme synthesis: 5, 5
- Galactose metabolism: 5, 9
- Aminobenzoate degradation: 4, 5
- Sulfur metabolism: 4, 7
- Nucleotide salvage pathway: 4, 8
- Phenylpropanoid biosynthesis: 4, 2
- Bile acid metabolism: 4, 2
- Cholesterol metabolism: 4, 4
- O-glycan degradation: 4, 1
- Zeatin biosynthesis: 3, 3
- N-glycan degradation: 3, 3
- Drug metabolism: 3, 2
- Glyoxylate and dicarboxylate metabolism: 3, 4
- Fatty acid biosynthesis: 3, 1
- Others: 3, 6
- Toluene degradation: 2, 2
- Carbon fixation pathways in prokaryotes: 2, 4
- Benzoate degradation: 2, 3
- Transport, extracellular: 2, 0
- Methane metabolism: 2, 2
- tRNA Charging: 2, 3
- Geraniol degradation: 2, 3
- Xylene degradation: 2, 1
- Histone phosphorylation: 2, 8
- Naphthalene degradation: 2, 3
- Vitamin A metabolism: 2, 3
- Plant polysaccharide degradation: 1, 1
- C5-branched dibasic acid metabolism: 1, 1
- Steroid metabolism: 1, 1
- Nicotine degradation: 1, 1
- Squalene and cholesterol synthesis: 1, 2
- Ascorbate and aldarate metabolism: 1, 5
- Tetrahydrobiopterin metabolism: 1, 1
- Nitrogen metabolism: 1, 2
- Sphingolipid metabolism: 1, 1
- Arachidonic acid metabolism: 1, 1
- Taurine and hypotaurine metabolism: 1, 1
- Unassigned: 1, 2
- Oxalate metabolism: 1, 1
- Cyanoamino acid metabolism: 1, 4
- Oxidative phosphorylation: 1, 4
- Isoquinoline alkaloid biosynthesis: 1, 2
- Carbon fixation in photosynthetic organisms: 1, 1
- Biosynthesis of siderophore group nonribosomal peptides: 1, 2
- Selenoamino acid metabolism: 1, 1
- ROS detoxification: 1, 2
- Bile acid synthesis: 1, 2